Isoprenoid biosynthesis in Coxiella burnetii Dugway 5J108-111

Genome GCF_000017105.1 (Gammaproteobacteria); 8 of 18 orthologous groups present.

- GlpA, Glycerol-3-phosphate dehydrogenase (COG0578; EC 1.1.5.3): CBUD_RS05710 (WP_011996932.1, 500 aa)
  a quinone + sn-glycerol 3-phosphate = dihydroxyacetone phosphate + a quinol
- GpsA, Glycerol-3-phosphate dehydrogenase (COG0240; EC 1.1.1.94): CBUD_RS02360 (WP_010958277.1, 332 aa)
  (1) sn-glycerol 3-phosphate + NAD(+) = dihydroxyacetone phosphate + NADH + H(+). (2) sn-glycerol 3-phosphate + NADP(+) = dihydroxyacetone phosphate + NADPH + H(+)
- PksG, 3-hydroxy-3-methylglutaryl CoA synthase (COG3425; EC 2.3.3.10): CBUD_RS09630 (WP_011997326.1, 412 aa)
  acetoacetyl-CoA + acetyl-CoA + H2O = (3S)-3-hydroxy-3-methylglutaryl-CoA + CoA + H(+)
- HMG1, Hydroxymethylglutaryl-CoA reductase (COG1257; EC 1.1.1.34): CBUD_RS00755 (WP_011996434.1, 364 aa), CBUD_RS03135 (WP_010957686.1, 357 aa)
  (R)-mevalonate + 2 NADP(+) + CoA = (3S)-3-hydroxy-3-methylglutaryl-CoA + 2 NADPH + 2 H(+)
- ERG12, Mevalonate kinase (COG1577; EC 2.7.1.36): CBUD_RS03125 (WP_005772552.1, 313 aa), CBUD_RS03130 (WP_011996656.1, 340 aa)
  (R)-mevalonate + ATP = (R)-5-phosphomevalonate + ADP + H(+)
- MVD1, Mevalonate pyrophosphate decarboxylase (COG3407; EC 4.1.1.33): CBUD_RS03120 (WP_005772541.1, 503 aa)
  (R)-5-diphosphomevalonate + ATP = isopentenyl diphosphate + ADP + CO2 + phosphate
- Idi, Isopentenyldiphosphate isomerase (COG1443; EC 5.3.3.2): CBUD_RS03120 (WP_005772541.1, 503 aa)
  isopentenyl diphosphate = dimethylallyl diphosphate
- IspA, Geranylgeranyl pyrophosphate synthase (COG0142; EC 2.5.1.10): CBUD_RS06725 (WP_011997042.1, 267 aa), CBUD_RS08460 (WP_011997217.1, 332 aa)
  isopentenyl diphosphate + (2E)-geranyl diphosphate = (2E,6E)-farnesyl diphosphate + diphosphate
Not found in this genome: DAK1 (COG2376), GldA (COG0371), ERG8 (COG3890), LldD (COG1304), Dxr (COG0743), IspD (COG1211), IspE (COG1947), IspF (COG0245), IspG (COG0821), IspH (COG0761)
